# Secondary metabolism > phenolics > p-coumaroyl-CoA biosynthesis > phenylalanine ammonia lyase activity > substrate adaptor of regulatory SCF ubiquitin ligase (KFB-PAL)

Organism: Solanum lycopersicum
Source: MapMan bin assignment (PLAZA 5.0)

Genes assigned to this bin (4):
- LOC101245770 (F-box/kelch-repeat protein At1g80440-like)
- LOC101246810 (F-box/kelch-repeat protein At1g80440-like)
- LOC101266280 (F-box/kelch-repeat protein At1g15670)
- LOC104646546 (F-box/kelch-repeat protein At1g80440)

Identifier: 9.2.1.1.2
Parent bin: Secondary metabolism > phenolics > p-coumaroyl-CoA biosynthesis > phenylalanine ammonia lyase activity
